Pathway: Exopolysaccharide biosynthesis - Hoyosella subflava
KEGG pathway asd00543
Organism: Hoyosella subflava (Prokaryotes > Bacteria > Actinomycetota > Hoyosella)
Projected from a reference pathway through KEGG orthologs, so not all of it need apply to this organism.
Class: Metabolism > Glycan biosynthesis and metabolism

Extracellular polysaccharides or exopolysaccharides (EPS) are diverse macromolecules synthesized by microorganisms and secreted into the surrounding environment. Major parts of biofilms for bacterial communities are formed by exopolysaccharides, such as colonic acid, alginate, Psl polysaccharide, poly-N-acetyl-glucosamine and vibrio polysaccharide. Other examples of EPSs include amylovoran and stewartan in plant-pathogenic bacteria, as well as industrially used xanthan.

Genes:
- AS9A_3259: Undecaprenyl-phosphate alpha-N-acetylglucosaminyltransferase [K02851; EC 2.7.8.33, 2.7.8.35]
